L-serine biosynthesis in Virgibacillus necropolis

Class: Amino-acid biosynthesis. Proteins placed by automatic annotation (unreviewed entries).

Sub-pathway: L-serine from 3-phospho-D-glycerate
Step 1 of 3: phosphoglycerate dehydrogenase (EC 1.1.1.95); 2-oxoglutarate reductase (EC 1.1.1.399). Genes: CFK40_13920 (A0A221MEG3)
  (2R)-3-phosphoglycerate + NAD(+) = 3-phosphooxypyruvate + NADH + H(+) [RHEA:12641]
  (R)-2-hydroxyglutarate + NAD(+) = 2-oxoglutarate + NADH + H(+) [RHEA:49612]
